TRNA-queuosine biosynthesis in Mergibacter septicus

Class: tRNA modification. Proteins placed by automatic annotation (unreviewed entries).

Member: preQ1 synthase (EC 1.7.1.13). Genes: queF (CEP48_03575, A0A8E3S896)
  7-aminomethyl-7-carbaguanine + 2 NADP(+) = 7-cyano-7-carbaguanine + 2 NADPH + 3 H(+) [RHEA:13409]
Member: tRNA-guanosine(34) preQ1 transglycosylase (EC 2.4.2.29). Genes: tgt (CEP48_05535, A0A8D4IYA7)
  7-aminomethyl-7-carbaguanine + guanosine(34) in tRNA = 7-aminomethyl-7-carbaguanosine(34) in tRNA + guanine [RHEA:24104]
Member: S-adenosylmethionine:tRNA ribosyltransferase-isomerase (EC 2.4.99.17). Genes: queA (CEP48_05530, A0A8E3MGJ8)
  7-aminomethyl-7-carbaguanosine(34) in tRNA + S-adenosyl-L-methionine = epoxyqueuosine(34) in tRNA + adenine + L-methionine + 2 H(+) [RHEA:32155]
Member: epoxyqueuosine reductase (EC 1.17.99.6). Genes: queH (CEP48_06730, A0A8E3MH70)
  epoxyqueuosine(34) in tRNA + AH2 = queuosine(34) in tRNA + A + H2O [RHEA:32159]
